seleno-amino acid biosynthesis (plants) in Fistulifera solaris
Subsystem of phaeogem Fistulifera solaris, a genome-scale metabolic model of Fistulifera solaris. It holds 4 reactions and 26 genes.

reaction | equation | compartment | EC | gene rule | PMID
kynurenine---oxoglutarate transaminase / cysteine-S-conjugate beta-lyase / glutamine---phenylpyruvate transaminase | L-selenocystathionine + H2O -> seleno-L-homocysteine + pyruvate + ammonium | cytosol | - | (FisN_1Lh722 and FisN_1Hh722) or (FisN_34Lh035 and FisN_34Hh035) or (FisN_16Hh257 and FisN_16Lh257) | -
5-methyltetrahydropteroyltriglutamate-- homocysteine methyltransferase | seleno-L-homocysteine + 5-methyltetrahydropteroyl tri-L-glutamate -> L-selenomethionine + tetrahydropteroyl tri-L-glutamate | cytosol | - | FisN_15Lh298 and FisN_15Hh298 | -
serine O-acetyltransferase | L-serine + acetyl-CoA -> O-acetyl-L-serine + coenzyme A | cytosol | - | (FisN_13Lh011 and FisN_13Hh011) or (FisN_10Hh166 and FisN_10Lh166) or (FisN_8Hh205 and FisN_8Lh205) | -
cysteine synthase A | O-acetyl-L-serine + hydrogen selenide -> L-selenocysteine + acetate + H+ | cytosol | - | (FisN_41Lu015 and FisN_23Hu260) or (FisN_2Hh588 and FisN_2Lh588) or (FisN_2Lh366 and FisN_2Hh366) or (FisN_4Lh142 and FisN_4Hh142) or (FisN_4Hh119 and FisN_4Lh119 and FisN_11Lu167 and FisN_11Hu166) | -